2-deoxy-D-ribose 1-phosphate degradation in Natrarchaeobaculum sulfurireducens

Class: Carbohydrate degradation. Proteins placed by automatic annotation (unreviewed entries).

Sub-pathway: D-glyceraldehyde 3-phosphate and acetaldehyde from 2-deoxy-alpha-D-ribose 1-phosphate
Step 2 of 2: deoxyribose-phosphate aldolase (EC 4.1.2.4). Genes: deoC (AArcMg_3193, A0A346PIR3)
  2-deoxy-D-ribose 5-phosphate = D-glyceraldehyde 3-phosphate + acetaldehyde [RHEA:12821]
